Lipoprotein biosynthesis (N-acyl transfer) in Psychroflexus torquis ATCC 700755

Class: Protein modification. Proteins placed by automatic annotation (unreviewed entries).

Member: apolipoprotein N-acyltransferase (EC 2.3.1.269). Genes: lnt (P700755_002884, K4IGW3)
  N-terminal S-1,2-diacyl-sn-glyceryl-L-cysteinyl-[lipoprotein] + a glycerophospholipid = N-acyl-S-1,2-diacyl-sn-glyceryl-L-cysteinyl-[lipoprotein] + a 2-acyl-sn-glycero-3-phospholipid + H(+) [RHEA:48228]
